Coenzyme A biosynthesis in Flavobacterium fluvii

Class: Cofactor biosynthesis. Proteins placed by automatic annotation (unreviewed entries).

Sub-pathway: CoA from (R)-pantothenate
Step 1 of 5: pantothenate kinase (EC 2.7.1.33). Genes: coaX (SAMN05443549_101975, A0A1M5FW80)
  (R)-pantothenate + ATP = (R)-4'-phosphopantothenate + ADP + H(+) [RHEA:16373]
Step 3 of 5: phosphopantothenoylcysteine decarboxylase (EC 4.1.1.36); phosphopantothenate--cysteine ligase (CTP) (EC 6.3.2.5). Genes: coaBC (SAMN05443549_102339, A0A1M5HR72)
  N-[(R)-4-phosphopantothenoyl]-L-cysteine + H(+) = (R)-4'-phosphopantetheine + CO2 [RHEA:16793]
  (R)-4'-phosphopantothenate + L-cysteine + CTP = N-[(R)-4-phosphopantothenoyl]-L-cysteine + CMP + diphosphate + H(+) [RHEA:19397]
Step 4 of 5: pantetheine-phosphate adenylyltransferase (EC 2.7.7.3). Genes: coaD (SAMN05443549_11057, A0A1M5PHQ0)
  (R)-4'-phosphopantetheine + ATP + H(+) = 3'-dephospho-CoA + diphosphate [RHEA:19801]
Step 5 of 5: dephospho-CoA kinase (EC 2.7.1.24). Genes: coaE (SAMN05443549_102344, A0A1M5HRE1)
  3'-dephospho-CoA + ATP = ADP + CoA + H(+) [RHEA:18245]
